Acetyl-CoA biosynthesis in Synechococcus elongatus PCC 7942 = FACHB-805

Class: Metabolic intermediate biosynthesis. Proteins placed by automatic annotation (unreviewed entries).

Sub-pathway: acetyl-CoA from acetate
Step 1 of 2: acetate kinase (EC 2.7.2.1). Genes: ackA (Synpcc7942_2079, Q31LG0)
  acetate + ATP = acetyl phosphate + ADP [RHEA:11352]
